Glycerophospholipid metabolism - Acidithiobacillus ferriphilus
KEGG pathway afp00564
Organism: Acidithiobacillus ferriphilus (Prokaryotes > Bacteria > other Pseudomonadota > Acidithiobacillus)
Genes are placed on KEGG's reference pathway by orthology. The organism may not use every step.
Class: Metabolism > Lipid metabolism

Phosphatidylcholine (PC) biosynthesis, PE => PC (module M00091, complete in this genome)
1) Phosphatidylethanolamine => Phosphatidyl-N-methylethanolamine. S-Adenosyl-L-methionine + Phosphatidylethanolamine <=> S-Adenosyl-L-homocysteine + Phosphatidyl-N-methylethanolamine (R02056, EC 2.1.1.17). Catalysed by phosphatidylethanolamine/phosphatidyl-N-methylethanolamine N-methyltransferase: K1Y48_01825, K1Y48_02825.
2) Phosphatidyl-N-methylethanolamine => Phosphatidyl-N-dimethylethanolamine. S-Adenosyl-L-methionine + Phosphatidyl-N-methylethanolamine <=> S-Adenosyl-L-homocysteine + Phosphatidyl-N-dimethylethanolamine (R03424, EC 2.1.1.71). Catalysed by phosphatidylethanolamine/phosphatidyl-N-methylethanolamine N-methyltransferase: K1Y48_01825, K1Y48_02825.
3) Phosphatidyl-N-dimethylethanolamine => Phosphatidylcholine. S-Adenosyl-L-methionine + Phosphatidyl-N-dimethylethanolamine <=> S-Adenosyl-L-homocysteine + Phosphatidylcholine (R01320, EC 2.1.1.71). Catalysed by phosphatidylethanolamine/phosphatidyl-N-methylethanolamine N-methyltransferase: K1Y48_01825, K1Y48_02825.

Phosphatidylethanolamine (PE) biosynthesis, PA => PS => PE (module M00093, complete in this genome)
1) Phosphatidate => CDP-diacylglycerol. CTP + Phosphatidate <=> Diphosphate + CDP-diacylglycerol (R01799, EC 2.7.7.41). Catalysed by phosphatidate cytidylyltransferase: K1Y48_00380.
2) CDP-diacylglycerol => Phosphatidylserine. CDP-diacylglycerol + L-Serine <=> CMP + Phosphatidylserine (R01800, EC 2.7.8.8). Catalysed by CDP-diacylglycerol---serine O-phosphatidyltransferase: pssA (K1Y48_10045).
3) Phosphatidylserine => Phosphatidylethanolamine. Phosphatidylserine <=> Phosphatidylethanolamine + CO2 (R02055, EC 4.1.1.65). Catalysed by phosphatidylserine decarboxylase: K1Y48_10040.

Further reactions
1,2-Diacyl-sn-glycerol => Phosphatidate. ATP + 1,2-Diacyl-sn-glycerol <=> ADP + Phosphatidate (R02240, EC 2.7.1.107). Catalysed by diacylglycerol kinase (ATP): K1Y48_08420.
sn-Glycerol 3-phosphate <=> Glycerone phosphate. sn-Glycerol 3-phosphate + NAD+ <=> Glycerone phosphate + NADH + H+ (R00842, EC 1.1.1.94). Catalysed by glycerol-3-phosphate dehydrogenase (NAD(P)+): K1Y48_00790.
1-Acyl-sn-glycerol 3-phosphate => Phosphatidate. Phosphatidate + CoA <=> 1-Acyl-sn-glycerol 3-phosphate + Acyl-CoA (R02241, EC 2.3.1.51). Catalysed by 1-acyl-sn-glycerol-3-phosphate acyltransferase: K1Y48_03885, K1Y48_08840.
2,3-Bis-(O-geranylgeranyl)-sn-glycerol 1-phosphate => 2,3-Bis-(O-phytanyl)-sn-glycerol 1-phosphate. 2,3-Bis-(O-phytanyl)-sn-glycerol 1-phosphate + 8 NAD+ <=> 2,3-Bis-(O-geranylgeranyl)-sn-glycerol 1-phosphate + 8 NADH + 8 H+ (R10325, EC 1.3.1.101). Catalysed by digeranylgeranylglycerophospholipid reductase: K1Y48_09080.
2,3-Bis-(O-geranylgeranyl)-sn-glycerol 1-phosphate => 2,3-Bis-(O-phytanyl)-sn-glycerol 1-phosphate. 2,3-Bis-(O-phytanyl)-sn-glycerol 1-phosphate + 8 NADP+ <=> 2,3-Bis-(O-geranylgeranyl)-sn-glycerol 1-phosphate + 8 NADPH + 8 H+ (R10326, EC 1.3.1.101). Catalysed by digeranylgeranylglycerophospholipid reductase: K1Y48_09080.
2,3-Bis-(O-geranylgeranyl)-sn-glycerol 1-phosphate => 2,3-Bis-(O-phytanyl)-sn-glycerol 1-phosphate. 2,3-Bis-(O-phytanyl)-sn-glycerol 1-phosphate + Acceptor <=> 2,3-Bis-(O-geranylgeranyl)-sn-glycerol 1-phosphate + Reduced acceptor (R10331, EC 1.3.7.11). Catalysed by digeranylgeranylglycerophospholipid reductase: K1Y48_09080.
sn-Glycerol 3-phosphate <=> Glycerone phosphate. sn-Glycerol 3-phosphate + NADP+ <=> Glycerone phosphate + NADPH + H+ (R00844, EC 1.1.1.94). Catalysed by glycerol-3-phosphate dehydrogenase (NAD(P)+): K1Y48_00790.
sn-Glycerol 3-phosphate => 1-Acyl-sn-glycerol 3-phosphate. Acyl phosphate + sn-Glycerol 3-phosphate <=> 1-Acyl-sn-glycerol 3-phosphate + Orthophosphate (R12241, EC 2.3.1.275). Catalysed by acyl phosphate:glycerol-3-phosphate acyltransferase: plsY (K1Y48_04635).
CDP-diacylglycerol => Phosphatidylglycerophosphate. CDP-diacylglycerol + sn-Glycerol 3-phosphate <=> CMP + Phosphatidylglycerophosphate (R01801, EC 2.7.8.5). Catalysed by CDP-diacylglycerol---glycerol-3-phosphate 3-phosphatidyltransferase: pgsA (K1Y48_00085).
CDP-diacylglycerol + Phosphatidylglycerol => Cardiolipin. Phosphatidylglycerol + CDP-diacylglycerol <=> Cardiolipin + CMP (R02030, EC 2.7.8.41). Catalysed by cardiolipin synthase (CMP-forming): K1Y48_12285.

Other genes on the map
K1Y48_10790: phosphatidylglycerophosphatase
K1Y48_05790: cardiolipin synthase
K1Y48_07690: cardiolipin synthase

Modules complete in this genome
Phosphatidylcholine (PC) biosynthesis, PE => PC (M00091)
Phosphatidylethanolamine (PE) biosynthesis, PA => PS => PE (M00093)
